GDP-L-galactose biosynthesis

Organism: Nelumbo nucifera
Source: SacredlotusCyc enzyme list, placed on PMN pathways by enzyme name (computationally predicted pathway/genome database)
The source copy stores no step order; order and directions below are inferred from shared metabolites.

Reactions in order:
1. GDP-β-L-gulose <=> GDP-α-D-mannose (EC 5.1.3; RXN-7771)
   no enzyme is linked to this step in the database
2. GDP-α-D-mannose <=> GDP-β-L-galactose (EC 5.1.3.18; RXN-1882)
   enzyme: GDP-D-mannose:GDP-L-gulose epimerase, encoded by LOC104609581, LOC104613267, LOC104602849

Genes (3): LOC104609581, LOC104613267, LOC104602849

Identifier: PWY-5115
Pathway class: GDP-sugar Biosynthesis
Linked pathways: GDP-α-D-mannose -> GDP-mannose biosynthesis; GDP-β-L-galactose -> L-ascorbate biosynthesis I (L-galactose pathway)
Evidence in the reference record: computational

Summary (from the reference record of this pathway):
General Information: GDP-L-galactose is a nucleotide-sugar that is used as biosynthetic precursor of L-galactosyl residues in polysaccharides and oligosaccharides in plants [PMID 15134748, 14991405]. The L-galactosyl residues of cell wall polysaccharides, as well as those of glycoproteins only represent relatively minor components of those compounds, which helps explain the relative scarcity of information available concerning their biosynthesis. Importantly, GDP-L-galactose is also used in L-ascorbate biosynthesis I (L-galactose pathway) in plants. Enzymatic steps: The key enzyme for the conversion of GDP-D-mannose to GDP-L-galactose is the bifunctional GDP-D-mannose 3",5"-epimerase (GME) which catalyzes the reversible, dual epimerization of GDP-D-mannose into both GDP-L-galactose and GDP-L-gulose [PMID 12954627, 16413588].
